Methylglyoxal degradation in Brettanomyces bruxellensis

Class: Secondary metabolite metabolism. Proteins placed by automatic annotation (unreviewed entries).

Sub-pathway: (R)-lactate from methylglyoxal
Step 2 of 2: hydroxyacylglutathione hydrolase (EC 3.1.2.6). Genes: DEBR0S5_11738G (A0A7D9CZT6)
  an S-(2-hydroxyacyl)glutathione + H2O = a 2-hydroxy carboxylate + glutathione + H(+) [RHEA:21864]
